# Xylene degradation - Neopusillimonas aestuarii
KEGG pathway pud00622
Organism: Neopusillimonas aestuarii (Prokaryotes > Bacteria > Betaproteobacteria > Neopusillimonas)
Derived from the reference map by orthology, which does not show that the pathway is active here.
Only part of this genome's gene assignments is listed here.
Class: Metabolism > Xenobiotics biodegradation and metabolism

[Xylene degradation, xylene => methylbenzoate (module M00537, partly present)]
1) p-Xylene => 4-Methylbenzyl alcohol. Reaction R05288.
2) 4-Methylbenzyl alcohol => p-Tolualdehyde. 4-Methylbenzyl alcohol + NAD+ <=> p-Tolualdehyde + NADH + H+ (R05282, EC 1.1.1.90). Catalysed by aryl-alcohol dehydrogenase: G9Q38_02980, G9Q38_04380.
3) p-Tolualdehyde => Toluate. p-Tolualdehyde + NADP+ + H2O <=> Toluate + NADPH + H+ (R05289, EC 1.2.1.28). Catalysed by benzaldehyde dehydrogenase (NAD): G9Q38_15030.
4) New starting compound: o-Xylene => 2-Methylbenzyl alcohol. Reaction R05442.
5) 2-Methylbenzyl alcohol => 2-Methylbenzaldehyde. 2-Methylbenzyl alcohol + NAD+ <=> 2-Methylbenzaldehyde + NADH + H+ (R05348, EC 1.1.1.90). Catalysed by aryl-alcohol dehydrogenase: G9Q38_02980, G9Q38_04380.
6) 2-Methylbenzaldehyde => o-Toluate. 2-Methylbenzaldehyde + NADP+ + H2O <=> o-Toluate + NADPH + H+ (R05663, EC 1.2.1.28). Catalysed by benzaldehyde dehydrogenase (NAD): G9Q38_15030.
7) New starting compound: m-Xylene => 3-Methylbenzyl alcohol. Reaction R05443.
8) 3-Methylbenzyl alcohol => 3-Methylbenzaldehyde. 3-Methylbenzyl alcohol + NAD+ <=> 3-Methylbenzaldehyde + NADH + H+ (R05347, EC 1.1.1.90). Catalysed by aryl-alcohol dehydrogenase: G9Q38_02980, G9Q38_04380.
9) 3-Methylbenzaldehyde => m-Methylbenzoate. 3-Methylbenzaldehyde + NADP+ + H2O <=> m-Methylbenzoate + NADPH + H+ (R05664, EC 1.2.1.28). Catalysed by benzaldehyde dehydrogenase (NAD): G9Q38_15030.

[Further reactions]
2,3-Dihydroxy-p-cumate => 2-Hydroxy-3-carboxy-6-oxo-7-methylocta-2,4-dienoate. 2,3-Dihydroxy-p-cumate + Oxygen <=> 2-Hydroxy-3-carboxy-6-oxo-7-methylocta-2,4-dienoate (R05248, EC 1.13.11.-). Catalysed by 2,3-dihydroxy-p-cumate/2,3-dihydroxybenzoate 3,4-dioxygenase: G9Q38_13485.
2-Hydroxy-3-carboxy-6-oxo-7-methylocta-2,4-dienoate => 2-Hydroxy-6-oxo-7-methylocta-2,4-dienoate. 2-Hydroxy-3-carboxy-6-oxo-7-methylocta-2,4-dienoate <=> 2-Hydroxy-6-oxo-7-methylocta-2,4-dienoate + CO2 (R05377, EC 4.1.1.-). Catalysed by HCOMODA/2-hydroxy-3-carboxy-muconic semialdehyde decarboxylase: G9Q38_13480.
2-Hydroxy-2,4-pentadienoate => 4-Hydroxy-2-oxopentanoate. 2-Hydroxy-2,4-pentadienoate + H2O <=> 4-Hydroxy-2-oxopentanoate (R02601, EC 4.2.1.80). Catalysed by 2-keto-4-pentenoate hydratase: G9Q38_01275, mhpD (G9Q38_14995).
4-Hydroxy-2-oxopentanoate => Pyruvate + Acetaldehyde. Acetaldehyde + Pyruvate <=> 4-Hydroxy-2-oxopentanoate (R00750, EC 4.1.3.39). Catalysed by 4-hydroxy 2-oxovalerate aldolase: dmpG (G9Q38_01255), dmpG (G9Q38_15010).
Acetaldehyde <=> Acetyl-CoA. Acetaldehyde + CoA + NAD+ <=> Acetyl-CoA + NADH + H+ (R00228, EC 1.2.1.10). Catalysed by acetaldehyde dehydrogenase: G9Q38_01260, G9Q38_15005.
4-Methylcatechol => 2-Hydroxy-5-methyl-cis,cis-muconic semialdehyde. 4-Methylcatechol + Oxygen <=> 2-Hydroxy-5-methyl-cis,cis-muconic semialdehyde (R05295, EC 1.13.11.2). Catalysed by catechol 2,3-dioxygenase: G9Q38_03600.
2-Hydroxy-5-methyl-cis,cis-muconic semialdehyde => 2-Hydroxy-5-methyl-cis,cis-muconate. 2-Hydroxy-5-methyl-cis,cis-muconic semialdehyde + NAD+ + H2O <=> 2-Hydroxy-5-methyl-cis,cis-muconate + NADH + H+ (R05353, EC 1.2.1.85). Catalysed by aminomuconate-semialdehyde/2-hydroxymuconate-6-semialdehyde dehydrogenase: G9Q38_13475.
2-Hydroxy-5-methyl-cis,cis-muconate <=> 2-Oxo-5-methyl-cis-muconate (R05389, EC 5.3.2.6). Catalysed by 4-oxalocrotonate tautomerase: G9Q38_00410, G9Q38_08490.
2-Oxo-5-methyl-cis-muconate => 2-Hydroxy-cis-hex-2,4-dienoate. 2-Oxo-5-methyl-cis-muconate <=> 2-Hydroxy-cis-hex-2,4-dienoate + CO2 (R05374, EC 4.1.1.77). Catalysed by 2-oxo-3-hexenedioate decarboxylase: G9Q38_15000.
2,3-Dihydroxytoluene => 2-Hydroxy-6-keto-2,4-heptadienoate. 2,3-Dihydroxytoluene + Oxygen <=> 2-Hydroxy-6-keto-2,4-heptadienoate (R04089, EC 1.13.11.2). Catalysed by catechol 2,3-dioxygenase: G9Q38_03600.

[Modules complete in this genome]
Catechol meta-cleavage, catechol => acetyl-CoA / 4-methylcatechol => propanoyl-CoA (M00569)
